Glycine, serine, alanine, and threonine metabolism in Bifidobacterium pseudocatenulatum ERR1203976
Subsystem of AGORA2 Bifidobacterium pseudocatenulatum ERR1203976, a genome-scale metabolic model of Bifidobacterium pseudocatenulatum ERR1203976, version 2.01. It holds 14 reactions and 15 genes.

reaction | equation | compartment | EC | gene rule | PMID
ASPKi: aspartate kinase, irreversible | L-aspartate + ATP → 4-Phospho-L-aspartate + ADP | cytosol | - | ERR1203976.contigs.RAST.CDS.1133 or ERR1203976.contigs.RAST.CDS.1132 | -
ASAD: aspartate-semialdehyde dehydrogenase | L-Aspartate 4-semialdehyde + NADP+ + phosphate ⇌ 4-Phospho-L-aspartate + H+ + NADPH | cytosol | 1.2.1.11 | ERR1203976.contigs.RAST.CDS.1131 | -
GCCb: glycine cleavage complex | S-Aminomethyldihydrolipoylprotein + 5,6,7,8-Tetrahydrofolate → Dihydrolipolprotein + 5,10-Methylenetetrahydrofolate + Ammonium | cytosol | 2.1.2.10 | unknown gene and ERR1203976.contigs.RAST.CDS.313 | -
GCCc: glycine-cleavage complex | Dihydrolipolprotein + NAD+ → H+ + Lipoylprotein + NADH | cytosol | 1.8.1.4 | (ERR1203976.contigs.RAST.CDS.313 and unknown genes and ERR1203976.contigs.RAST.CDS.313 and unknown gene) | -
GHMT2r: Glycine Hydroxymethyltransferase, Reversible | L-serine + 5,6,7,8-Tetrahydrofolate ⇌ Glycine + H2O + 5,10-Methylenetetrahydrofolate | cytosol | 2.1.2.1 | ERR1203976.contigs.RAST.CDS.1595 | -
HSDx: homoserine dehydrogenase (NADH) | L-homoserine + NAD+ ⇌ L-Aspartate 4-semialdehyde + H+ + NADH | cytosol | 1.1.1.3 | ERR1203976.contigs.RAST.CDS.407 | -
HSDy: homoserine dehydrogenase (NADPH) | L-homoserine + NADP+ ⇌ L-Aspartate 4-semialdehyde + H+ + NADPH | cytosol | 1.1.1.3 | ERR1203976.contigs.RAST.CDS.407 | -
HSK: homoserine kinase | ATP + L-homoserine → ADP + H+ + O-phosphonato-L-homoserine(2-) | cytosol | 2.7.1.39 | ERR1203976.contigs.RAST.CDS.875 or ERR1203976.contigs.RAST.CDS.405 | -
THRS: Threonine Synthase | H2O + O-phosphonato-L-homoserine(2-) → phosphate + L-threonine | cytosol | 4.2.3.1 | ERR1203976.contigs.RAST.CDS.1593 | -
THRAi: Threonine aldolase | L-threonine → Acetaldehyde + Glycine | cytosol | - | ERR1203976.contigs.RAST.CDS.700 | -
THRD_L: L-Threonine Deaminase | L-threonine → 2-Oxobutanoate + Ammonium | cytosol | 4.3.1.19 | ERR1203976.contigs.RAST.CDS.12 | -
PGCDr: 3-Phospho-D-glycerateNAD+ 2-oxidoreductase | 3-Phospho-D-glycerate + NAD+ ⇌ 3-phosphonatooxypyruvate(3-) + H+ + NADH | cytosol | 1.1.1.95 | ERR1203976.contigs.RAST.CDS.1380 or ERR1203976.contigs.RAST.CDS.942 | -
PSERT: Phosphoserine Transaminase | 3-phosphonatooxypyruvate(3-) + L-glutamate → 2-Oxoglutarate + O-Phospho-L-serine | cytosol | 2.6.1.52 | ERR1203976.contigs.RAST.CDS.853 | -
PSP_L: Phosphoserine Phosphatase (L-Serine) | H2O + O-Phospho-L-serine → phosphate + L-serine | cytosol | 3.1.3.3 | ERR1203976.contigs.RAST.CDS.679 | -